Alternate Carbon Metabolism in Altererythrobacter ishigakiensis NBRC 107699
Subsystem of EMBL GEMs Altererythrobacter ishigakiensis NBRC 107699, a genome-scale metabolic model of Altererythrobacter ishigakiensis NBRC 107699. It holds 57 reactions and 38 genes.
The model file names no subsystems; reactions are grouped by the subsystem or pathway that their identifiers have in BiGG, VMH, KEGG or MetaCyc, so a group may be only a fragment of its pathway.

1. S-Propane-1,2-diol facilitated transport (12PPDt)
   (S)-Propane-1,2-diol [extracellular space] ⇌ (S)-Propane-1,2-diol [cytosol]

2. Acetate-CoA ligase (ADP-forming) (ACCOAL), EC 6.2.1.13
   ATP + CoA + Propionate (n-C3:0) → ADP + Phosphate + Propanoyl-CoA  (cytosol)
   Genes: WP_067598373.1

3. 2-methylcitrate synthase (MCITS), EC 2.3.3.5
   H2O + Oxaloacetate + Propanoyl-CoA → 2-Methylcitrate + CoA + H+  (cytosol)

4. 2-methylcitrate dehydratase (MCITD), EC 4.2.1.79
   2-Methylcitrate → Cis-2-Methylaconitate + H2O  (cytosol)

5. 2-methylisocitrate dehydratase (MICITDr), EC 4.2.1.99
   Cis-2-Methylaconitate + H2O ⇌ Methylisocitrate  (cytosol)
   Genes: WP_067601996.1

6. Methylisocitrate lyase (MCITL2), EC 4.1.3.30
   Methylisocitrate ⇌ Pyruvate + Succinate  (cytosol)

7. 3-oxoacid CoA-transferase (Succinyl-CoA: 3-methylbutanoate) (OCOAT2r)
   Succinyl-CoA + 3-Methylbutanoic acid ⇌ Succinate + Isovaleryl-CoA  (cytosol)

8. 4-methyl-2-oxopentaoate dehydrogenase (ferredoxin) (VOR1b)
   4-Methyl-2-oxopentanoate + CoA + Ferredoxin (oxidized form 4:2) ⇌ CO2 + H+ + Isovaleryl-CoA + Ferredoxin (reduced form 4:2)  (cytosol)

9. Butyraldehyde:ferredoxin oxidoreductase (BUTAFDOR)
   Butanal + H2O + Ferredoxin (oxidized form 4:2) ⇌ Butyrate (n-C4:0) + 3 H+ + Ferredoxin (reduced form 4:2)  (cytosol)

10. Pyruvate synthase (POR3b)
   2-Oxobutanoate + CoA + Ferredoxin (oxidized form 4:2) ⇌ CO2 + H+ + Propanoyl-CoA + Ferredoxin (reduced form 4:2)  (cytosol)

11. 3-methyl-2-oxopentanoate dehydrogenase (ferredoxin) (VOR3b)
   (S)-3-Methyl-2-oxopentanoate + CoA + Ferredoxin (oxidized form 4:2) ⇌ CO2 + H+ + 2-Methylbutanoyl-CoA + Ferredoxin (reduced form 4:2)  (cytosol)

12. N-acetylmuramate 6-phosphate hydrolase (ACM6PH), EC 4.2.1.126
   N-acetylmuramate 6-phosphate + H2O → N-Acetyl-D-glucosamine 6-phosphate + D-Lactate  (cytosol)

13. Alcohol dehydrogenase (glycerol) (ALCD19), EC 1.1.1.72
   D-Glyceraldehyde + H+ + NADH ⇌ Glycerol + NAD+  (cytosol)
   Genes: WP_067598400.1

14. Glycerol kinase (GLYK), EC 2.7.1.30
   ATP + Glycerol → ADP + Glycerol 3-phosphate + H+  (cytosol)
   Genes: WP_067603085.1

15. Glycerol-3-phosphate dehydrogenase (NADP) (G3PD2), EC 1.1.1.94
   Glycerol 3-phosphate + NADP+ ⇌ Dihydroxyacetone phosphate + H+ + NADPH  (cytosol)
   Genes: WP_067598425.1

16. Alkaline phosphatase (ALKP), EC 3.1.3.2
   Dihydroxyacetone phosphate + H2O → Dihydroxyacetone + Phosphate  (cytosol)
   Genes: WP_067596596.1

17. Aldehyde dehydrogenase (phenylacetaldehyde, NAD) (ALDD19xr), EC 1.2.1.5
   H2O + NAD+ + Phenylacetaldehyde ⇌ 2 H+ + NADH + Phenylacetic acid  (cytosol)
   Genes: WP_067596515.1

18. Aldehyde dehydrogenase (acetaldehyde, NAD) (ALDD2x), EC 1.2.1.5
   Acetaldehyde + H2O + NAD+ → Acetate + 2 H+ + NADH  (cytosol)
   Genes: WP_067596515.1

19. Aldehyde dehydrogenase (butanal, NAD) (ALDD4)
   Butanal + H2O + NAD+ → Butyrate (n-C4:0) + 2 H+ + NADH  (cytosol)
   Genes: WP_067596515.1

20. Allantoate amidohydrolase (ALLTAMH), EC 3.5.3.9
   Allantoate + 2 H+ + 2 H2O → CO2 + 2 Ammonium + (-)-Ureidoglycolate  (cytosol)

21. L-fucose isomerase (ARABDI), EC 5.3.1.3
   D Arabinose ⇌ D-Ribulose  (cytosol)
   Genes: WP_067602372.1

22. Arginine deiminase (ARGDr), EC 3.5.3.6
   L-Arginine + H2O → L-Citrulline + Ammonium  (cytosol)
   Genes: WP_067599194.1

23. 3,5-cyclic-nucleotide phosphodiesterase (CDGUNPD)
   H2O + Cyclic diguanosine monophosphate → H+ + 5-Phosphoguanylyl(3->5)guanosine  (cytosol)
   Genes: WP_067597397.1 or WP_067599649.1 or WP_067602937.1

24. 2-dehydro-3-deoxygluconokinase (DDGLK), EC 2.7.1.45
   2-Dehydro-3-deoxy-D-gluconate + ATP → 2-Dehydro-3-deoxy-D-gluconate 6-phosphate + ADP + H+  (cytosol)
   Genes: WP_083984834.1

25. Formyl-CoA Transferase (FORCT), EC 2.8.3.16
   Formyl-CoA + Oxalate ⇌ Formate + Oxalyl-CoA  (cytosol)
   Genes: WP_067596385.1

26. Fructose-1-phosphate kinase (FRUK), EC 2.7.1.56
   ATP + D-Fructose 1-phosphate → ADP + D-Fructose 1,6-bisphosphate + H+  (cytosol)

27. A-galactosidase (melibiose) (GALS3), EC 3.2.1.22
   H2O + Melibiose → D-Galactose + D-Glucose  (cytosol)
   Genes: WP_067602492.1

28. Galactokinase (GALKr), EC 2.7.1.6
   ATP + D-Galactose ⇌ ADP + Alpha-D-Galactose 1-phosphate + H+  (cytosol)
   Genes: WP_067598029.1

29. UDPglucose--hexose-1-phosphate uridylyltransferase (UGLT), EC 2.7.7.12
   Alpha-D-Galactose 1-phosphate + UDPglucose ⇌ D-Glucose 1-phosphate + UDPgalactose  (cytosol)

30. Phosphoglucomutase (PGMT), EC 5.4.2.5
   D-Glucose 1-phosphate ⇌ D-Glucose 6-phosphate  (cytosol)
   Genes: WP_067597196.1

31. Alpha,alpha-trehalose-phosphate synthase (UDP-forming) (TRE6PS), EC 2.4.1.15
   D-Glucose 6-phosphate + UDPglucose → H+ + Alpha,alpha'-Trehalose 6-phosphate + UDP  (cytosol)
   Genes: WP_067598002.1

32. Trehalose-phosphatase (TRE6PP), EC 3.1.3.12
   H2O + Alpha,alpha'-Trehalose 6-phosphate → Phosphate + Trehalose  (cytosol)
   Genes: WP_067598002.1 or WP_067598008.1

33. Alpha,alpha-trehalase (TREH), EC 3.2.1.28
   H2O + Trehalose → 2 D-Glucose  (cytosol)

34. Xylose isomerase (XYLI2), EC 5.3.1.5
   D-Glucose ⇌ D-Fructose  (cytosol)
   Genes: WP_067597810.1

35. Hexokinase (D-fructose:ATP) (HEX7), EC 2.7.1.4
   ATP + D-Fructose → ADP + D-Fructose 6-phosphate + H+  (cytosol)
   Genes: WP_067596750.1

36. Mannose-6-phosphate isomerase (MAN6PI), EC 5.3.1.8
   D-Mannose 6-phosphate ⇌ D-Fructose 6-phosphate  (cytosol)
   Genes: WP_067596948.1

37. UDPglucose 4-epimerase (UDPG4E), EC 5.1.3.2
   UDPglucose ⇌ UDPgalactose  (cytosol)
   Genes: WP_067596952.1 or WP_067597617.1 or WP_067602989.1

38. Hydroxypyruvate isomerase (HPYRI), EC 5.3.1.22
   Hydroxypyruvate ⇌ 2-Hydroxy-3-oxopropanoate  (cytosol)

39. Tartronate semialdehyde reductase (TRSARr), EC 1.1.1.60
   2-Hydroxy-3-oxopropanoate + H+ + NADH ⇌ (R)-Glycerate + NAD+  (cytosol)
   Genes: WP_067601289.1

40. Hydroxypyruvate reductase (NADH) (HPYRRx), EC 1.1.1.81
   H+ + Hydroxypyruvate + NADH → (R)-Glycerate + NAD+  (cytosol)
   Genes: WP_067599476.1 or WP_067602980.1

41. Ketoinositol reductase (INOSR)
   Myo-Inositol + NADP+ ⇌ H+ + NADPH + 2-Inosose  (cytosol)
   Genes: WP_067597800.1

42. B-galactosidase (LACZ), EC 3.2.1.23
   H2O + Lactose → D-Galactose + D-Glucose  (cytosol)
   Genes: WP_067601657.1 or WP_083984632.1

43. B-galactosidase (LACZpp), EC 3.2.1.23
   H2O + Lactose → D-Galactose + D-Glucose  (periplasm)
   Genes: WP_083984632.1

44. Lactaldehyde dehydrogenase (LCADi), EC 1.2.1.22
   H2O + L-Lactaldehyde + NAD+ → 2 H+ + L-Lactate + NADH  (cytosol)
   Genes: WP_067596515.1 or WP_067598400.1

45. Methylmalonyl-CoA mutase (MMM)
   Succinyl-CoA → (S)-Methylmalonyl-CoA  (cytosol)
   Genes: WP_067600261.1

46. Methylmalonyl-CoA decarboxylase (MMCD), EC 4.1.1.9
   H+ + (S)-Methylmalonyl-CoA → CO2 + Propanoyl-CoA  (cytosol)

47. Methylmalonyl-CoA epimerase (MME), EC 5.1.99.1
   (R)-Methylmalonyl-CoA ⇌ (S)-Methylmalonyl-CoA  (cytosol)
   Genes: WP_067597558.1 or WP_067600267.1

48. Methylmalonyl-CoA mutase (MMM2), EC 5.4.99.2
   Succinyl-CoA → (R)-Methylmalonyl-CoA  (cytosol)
   Genes: WP_067600261.1

49. 2-oxopent-4-enoate hydratase (OP4ENH), EC 4.2.1.80
   H2O + 2-Oxopent-4-enoate → 4-Hydroxy-2-oxopentanoate  (cytosol)

50. Phosphoglycolate phosphatase (PGLYCP), EC 3.1.3.18
   2-Phosphoglycolate + H2O → Glycolate + Phosphate  (cytosol)
   Genes: WP_067598552.1 or WP_067601409.1

51. Glycolate oxidase (GLYCTO3)
   Glycolate + Menaquinone 8 → Glyoxylate + Menaquinol 8  (cytosol)

52. Phosphomannomutase (PMANM), EC 5.4.2.8
   D-Mannose 1-phosphate ⇌ D-Mannose 6-phosphate  (cytosol)
   Genes: WP_067597196.1

53. Phosphopentomutase (PPM), EC 5.4.2, 5.4.2.2, 5.4.2.7
   Alpha-D-Ribose 1-phosphate ⇌ Alpha-D-Ribose 5-phosphate  (cytosol)
   Genes: WP_067597196.1

54. Sucrose hydrolyzing enzyme (SUCR), EC 3.2.1.48
   H2O + Sucrose → D-Fructose + D-Glucose  (cytosol)

55. Taurine dioxygenase (TAUDO), EC 1.14.11.17
   2-Oxoglutarate + O2 + Taurine → Aminoacetaldehyde + CO2 + H+ + Sulfite + Succinate  (cytosol)
   Genes: WP_067600323.1

56. Xylose isomerase (XYLI1), EC 5.3.1.5
   D-Xylose ⇌ D-Xylulose  (cytosol)
   Genes: WP_067597810.1

57. Xylulokinase (XYLK), EC 2.7.1.17
   ATP + D-Xylulose → ADP + H+ + D-Xylulose 5-phosphate  (cytosol)
   Genes: WP_067602443.1